# Sulfur metabolism - Streptococcus suis D12 (serotype 9)
KEGG pathway ssk00920
Organism: Streptococcus suis D12 (serotype 9) (Prokaryotes > Bacteria > Bacilli > Streptococcus)
The steps and any description are KEGG's general ones. This genome's genes are matched to them by orthology.
Class: Metabolism > Energy metabolism

Cysteine biosynthesis, serine => cysteine (module M00021, complete in this genome)
Step 1: L-Serine => O-Acetyl-L-serine. L-Serine + Acetyl-CoA <=> O-Acetyl-L-serine + CoA (R00586, EC 2.3.1.30). Catalysed by serine O-acetyltransferase: cysE (SSUD12_1898).
Step 2: O-Acetyl-L-serine + Hydrogen sulfide => L-Cysteine. O-Acetyl-L-serine + Hydrogen sulfide <=> L-Cysteine + Acetate (R00897, EC 2.5.1.47). Catalysed by cysteine synthase: cysM (SSUD12_0411).

Further reactions
- 3'-Phosphoadenylyl sulfate => Adenylyl sulfate. 3'-Phosphoadenylyl sulfate + H2O <=> Adenylyl sulfate + Orthophosphate (R00508, EC 3.1.3.7). Catalysed by bifunctional oligoribonuclease and PAP phosphatase NrnA: SSUD12_1490.
- O-Succinyl-L-homoserine + Hydrogen sulfide => Succinate + L-Homocysteine. O-Succinyl-L-homoserine + Hydrogen sulfide <=> L-Homocysteine + Succinate (R01288, EC 2.5.1.48). Catalysed by cystathionine gamma-synthase: SSUD12_1516.
- L-Homoserine => O-Succinyl-L-homoserine. Succinyl-CoA + L-Homoserine <=> CoA + O-Succinyl-L-homoserine (R01777, EC 2.3.1.46). Catalysed by homoserine O-succinyltransferase/O-acetyltransferase: SSUD12_0647.

Modules complete in this genome
- Cysteine biosynthesis, serine => cysteine (M00021)
